Organism: Escherichia coli S88. Proteins placed by automatic annotation (unreviewed entries).

Sub-pathway: 3-deoxy-D-manno-octulosonate from D-ribulose 5-phosphate
Step 3 of 3: 3-deoxy-manno-octulosonate-8-phosphatase (EC 3.1.3.45). Genes: kdsC (ECS88_3581, B7MBW7)
  3-deoxy-alpha-D-manno-2-octulosonate-8-phosphate + H2O = 3-deoxy-alpha-D-manno-oct-2-ulosonate + phosphate [RHEA:11500]

Pathway: 3-deoxy-D-manno-octulosonate biosynthesis (carbohydrate biosynthesis) in Escherichia coli S88.
